# Aminobenzoate degradation - Octadecabacter antarcticus
KEGG pathway oat00627
Organism: Octadecabacter antarcticus (Prokaryotes > Bacteria > Alphaproteobacteria > Octadecabacter)
Projected from a reference pathway through KEGG orthologs, so not all of it need apply to this organism.
Class: Metabolism > Xenobiotics biodegradation and metabolism

[Reactions]
- Benzonitrile => Benzoate. Benzonitrile + 2 H2O <=> Benzoate + Ammonia (R05591, EC 3.5.5.1). Catalysed by nitrilase: OAN307_c22280.
- Benzonitrile => Benzamide. Benzonitrile + H2O <=> Benzamide (R05596, EC 4.2.1.84). Catalysed by nitrile hydratase subunit alpha: OAN307_c21750; nitrile hydratase subunit beta: OAN307_c21770, OAN307_c21760.
- Benzamide => Benzoate. Benzamide + H2O <=> Benzoate + Ammonia (R05590, EC 3.5.1.4). Catalysed by amidase: OAN307_c19130, OAN307_c19150.
